Organism: Tatumella ptyseos ATCC 33301. Proteins placed by automatic annotation (unreviewed entries).

Sub-pathway: precorrin-2 from uroporphyrinogen III
Step 1 of 1: uroporphyrinogen-III C-methyltransferase (EC 2.1.1.107); precorrin-2 dehydrogenase (EC 1.3.1.76); sirohydrochlorin ferrochelatase (EC 4.99.1.4). Genes: cysG (GTPT_3110, A0A085JAK9)
  uroporphyrinogen III + 2 S-adenosyl-L-methionine = precorrin-2 + 2 S-adenosyl-L-homocysteine + H(+) [RHEA:32459]
  precorrin-2 + NAD(+) = sirohydrochlorin + NADH + 2 H(+) [RHEA:15613]
  siroheme + 2 H(+) = sirohydrochlorin + Fe(2+) [RHEA:24360]

Pathway: adenosylcobalamin biosynthesis (cofactor biosynthesis) in Tatumella ptyseos ATCC 33301.
